Proteasomal Pup-dependent pathway in Mycobacterium paraffinicum

Class: Protein degradation. Proteins placed by automatic annotation (unreviewed entries).

Other members. Genes: prcA (BRW65_07510, A0A1Q4HXY1), pafA (BRW65_07515, A0A1Q4HXY9), pup (BRW65_07500, A0A1Q4HY07), prcB (BRW65_07505, A0A1Q4HY12), BRW65_07495 (A0A1Q4HY32)
